Organism: Punica granatum
Source: MapMan bin assignment (PLAZA 5.0)

Genes assigned to this bin (3):
- PGR031G2697
- PGR044G0531
- PGR083G0547

MapMan bin: Cell cycle organisation > mitosis and meiosis > sister chromatid separation > cohesin regulator complex > mitotic-specific Kleisin-type component SCC1
Identifier: 13.3.4.1.3
Parent bin: Cell cycle organisation > mitosis and meiosis > sister chromatid separation > cohesin regulator complex
